Selenocysteinyl-tRNA(Sec) biosynthesis in Streptomyces solincola

Class: Aminoacyl-tRNA biosynthesis. Proteins placed by automatic annotation (unreviewed entries).

Sub-pathway: L-seryl-tRNA(Sec) from L-serine and tRNA(Sec)
Step 1 of 1: serine--tRNA ligase (EC 6.1.1.11). Genes: serS (C6N75_19250, A0A2S9PT80)
  tRNA(Ser) + L-serine + ATP = L-seryl-tRNA(Ser) + AMP + diphosphate + H(+) [RHEA:12292]
  tRNA(Sec) + L-serine + ATP = L-seryl-tRNA(Sec) + AMP + diphosphate + H(+) [RHEA:42580]
